MapMan bin: Cell cycle organisation > DNA replication > preinitiation > DNA topoisomerase (TOP2)
Species: Miscanthus sinensis
Database: MapMan bin assignment (PLAZA 5.0)
Identifier: 13.2.1.6
Parent bin: Cell cycle organisation > DNA replication > preinitiation

Genes assigned to this bin (2):
- Misin08G251500
- Misin07G455800
